Pathway: ABC transporters - Halanaeroarchaeum sp. HSR-CO
KEGG pathway hahs02010
Organism: Halanaeroarchaeum sp. HSR-CO (Prokaryotes > Archaea > Methanobacteriota > Halanaeroarchaeum)
Projected from a reference pathway through KEGG orthologs, so not all of it need apply to this organism.
Class: Environmental Information Processing > Membrane transport

The ATP-binding cassette (ABC) transporters form one of the largest known protein families, and are widespread in bacteria, archaea, and eukaryotes. They couple ATP hydrolysis to active transport of a wide variety of substrates such as ions, sugars, lipids, sterols, peptides, proteins, and drugs. The structure of a prokaryotic ABC transporter usually consists of three components; typically two integral membrane proteins each having six transmembrane segments, two peripheral proteins that bind and hydrolyze ATP, and a periplasmic (or lipoprotein) substrate-binding protein. Many of the genes for the three components form operons as in fact observed in many bacterial and archaeal genomes. On the other hand, in a typical eukaryotic ABC transporter, the membrane spanning protein and the ATP-binding protein are fused, forming a multi-domain protein with the membrane-spanning domain (MSD) and the nucleotide-binding domain (NBD).

Interactions and regulation (reference wiring, genes placed by orthology)
  Key: -> activation, -| inhibition, => induced expression, =| repressed expression, --- binding, -+- dissociation, ..> indirect effect, -/- lost interaction, ... state change.
  Orthophosphate is linked to the complex of pstB/pstB2 + pstA/pstA2 + pstC/pstC2 + pstS2/pstS3 (relation type not given)
  Molybdate/Tungstate is linked to the complex of cysU + modA (relation type not given)
  Tungstate is linked to the complex of pstB3 + tupA + tupB (relation type not given)
  Alkanesulfonate is linked to the complex of tauB/tauB2 + tauC + tauA (relation type not given)
  Spermidine/Putrescine is linked to the complex of potA5 + potB2 + potC2 + potD3 (relation type not given)
  Thiamine is linked to the complex of potA6 + thiP3 (relation type not given)
  Fe3+ is linked to the complex of potA2 + thiP + afuA (relation type not given)
  Molybdate is linked to the complex of cysU2 + modA2 (relation type not given)
  Putrescine is linked to potA3/malK (relation type not given)
  Heme is linked to the complex of ccmA6 + ccmB + ccmC (relation type not given)
  L-Valine/L-Leucine/L-Isoleucine is linked to the complex of livF/livF2/livF3 + livG/livG3 + livM/livM2/livM3 + livH2/livH3 + livK/livK2/livK3 (relation type not given)
  Glycine/L-Alanine/L-Glutamine is linked to livH (relation type not given)
  Adenosine/Inosine/Uridine is linked to the complex of med + HSRCO_1924 [nupC] + HSRCO_1926 [nupA] + HSRCO_1925 [nupB] (relation type not given)
  Biotin is linked to the complex of ecfT + ecfA2/ecfA2-2 + bioY (relation type not given)
  Biotin is linked to the complex of ecfT2 + bioY (relation type not given)

Genes
  livG (HSRCO_0436): branched-chain amino acid transport system ATP-binding protein [K01995]
  livG3 (HSRCO_1159): branched-chain amino acid transport system ATP-binding protein [K01995]
  livF (HSRCO_0432): branched-chain amino acid transport system ATP-binding protein [K01996]
  livF2 (HSRCO_0796): branched-chain amino acid transport system ATP-binding protein [K01996]
  livF3 (HSRCO_1158): branched-chain amino acid transport system ATP-binding protein [K01996]
  livH2 (HSRCO_0793): branched-chain amino acid transport system permease protein [K01997]
  livH3 (HSRCO_1161): branched-chain amino acid transport system permease protein [K01997]
  livM (HSRCO_0435): branched-chain amino acid transport system permease protein [K01998]
  livM2 (HSRCO_0794): branched-chain amino acid transport system permease protein [K01998]
  livM3 (HSRCO_1160): branched-chain amino acid transport system permease protein [K01998]
  livK (HSRCO_0433): branched-chain amino acid transport system substrate-binding protein [K01999]
  livK2 (HSRCO_0800): branched-chain amino acid transport system substrate-binding protein [K01999]
  livK3 (HSRCO_1162): branched-chain amino acid transport system substrate-binding protein [K01999]
  potA2 (HSRCO_0446): ABC-type spermidine\/putrescine transport system,ATPase component [K02010; EC 7.2.2.7]
  thiP (HSRCO_1575): iron(III) transport system permease protein [K02011]
  afuA (HSRCO_1574): iron(III) transport system substrate-binding protein [K02012]
  cysU2 (HSRCO_1570): molybdate transport system permease protein [K02018]
  modA2 (HSRCO_1571): molybdate transport system substrate-binding protein [K02020]
  pstB (HSRCO_0044): ABC-type phosphate transport system, ATPase component [K02036; EC 7.3.2.1]
  pstB2 (HSRCO_1088): ABC-type phosphate transport system, ATPase component [K02036; EC 7.3.2.1]
  pstC (HSRCO_0046): phosphate transport system permease protein [K02037]
  pstC2 (HSRCO_1090): phosphate transport system permease protein [K02037]
  pstA (HSRCO_0045): phosphate transport system permease protein [K02038]
  pstA2 (HSRCO_1089): phosphate transport system permease protein [K02038]
  pstS2 (HSRCO_0047): phosphate transport system substrate-binding protein [K02040]
  pstS3 (HSRCO_1091): phosphate transport system substrate-binding protein [K02040]
  potA6 (HSRCO_2878): ABC-type spermidine\/putrescine transport system,ATPase component [K02062; EC 7.6.2.15]
  thiP3 (HSRCO_2877): thiamine transport system permease protein [K02063]
  ccmA6 (HSRCO_2839): ABC-type multidrug transport system, ATPase component [K02193; EC 7.6.2.5]
  ccmB (HSRCO_2838): heme exporter protein B [K02194]
  ccmC (HSRCO_2829): heme exporter protein C [K02195]
  bioY (HSRCO_0149): biotin transport system substrate-specific component [K03523]
  tupB (HSRCO_2290): tungstate transport system substrate-binding protein [K05772]
  tupA (HSRCO_2289): tungstate transport system permease protein [K05773]
  pstB3 (HSRCO_2288): ABC-type phosphate transport system, ATPase component [K06857; EC 7.3.2.6]
  med (HSRCO_1927): basic membrane protein A and related proteins [K07335]
  potD3 (HSRCO_2474): spermidine/putrescine transport system substrate-binding protein [K11069]
  potC2 (HSRCO_2473): spermidine/putrescine transport system permease protein [K11070]
  potB2 (HSRCO_2472): spermidine/putrescine transport system permease protein [K11071]
  potA5 (HSRCO_2475): ABC-type spermidine\/putrescine transport system,ATPase component [K11072; EC 7.6.2.11]
  potA3 (HSRCO_1242): ABC-type spermidine\/putrescine transport system,ATPase component [K11076; EC 7.6.2.16]
  malK (HSRCO_1569): ABC-type sugar transport system, ATPase component [K11076; EC 7.6.2.16]
  mdlB4 (HSRCO_1831): ABC-type multidrug transport system, ATPase and permease component [K11085; EC 7.5.2.6]
  livH (HSRCO_0434): neutral amino acid transport system permease protein [K11956]
  modA (HSRCO_0415): molybdate/tungstate transport system substrate-binding protein [K15495]
  cysU (HSRCO_0414): molybdate/tungstate transport system permease protein [K15496]
  tauA (HSRCO_0112): ABC-type nitrate/sulfonate/bicarbonate transportsystem, periplasmic component [K15553]
  tauC (HSRCO_0114): ABC-type nitrate/sulfonate/bicarbonate transportsystem, permease component [K15554]
  tauB (HSRCO_0115): ABC-type nitrate/sulfonate/bicarbonate transportsystem, ATPase component [K15555; EC 7.6.2.14]
  tauB2 (HSRCO_0515): ABC-type nitrate/sulfonate/bicarbonate transportsystem, ATPase component [K15555; EC 7.6.2.14]
  ecfT (HSRCO_0147): biotin transport system permease protein [K16783]
  ecfA2 (HSRCO_0148): biotin transport system ATP-binding protein [K16784; EC 7.6.2.-]
  ecfA2-2 (HSRCO_0524): biotin transport system ATP-binding protein [K16784; EC 7.6.2.-]
  ecfT2 (HSRCO_0526): energy-coupling factor transport system permease protein [K16785]
  HSRCO_1925: general nucleoside transport system permease protein [K23535]
  HSRCO_1924: general nucleoside transport system permease protein [K23536]
  HSRCO_1926: general nucleoside transport system ATP-binding protein [K23537]
